PHAs Metabolism in Azohydromonas australica DSM 1124
Subsystem of EMBL GEMs Azohydromonas australica DSM 1124, a genome-scale metabolic model of Azohydromonas australica DSM 1124. It holds 24 reactions and 4 genes.
The model file names no subsystems; reactions are grouped by the subsystem or pathway that their identifiers have in BiGG, VMH, KEGG or MetaCyc, so a group may be only a fragment of its pathway.

reaction | equation | compartment | EC | gene rule | PMID
3 Hydroxyacyl ACPCoA Transacylase | (R)-3-Hydroxydecanoyl-[acyl-carrier protein] + CoA ⇌ Acyl carrier protein + (R)-Hydroxydecanoyl-CoA | cytosol | - | - | -
3 Hydroxyacyl ACPCoA Transacylase | (R)-3-Hydroxydodecanoyl-[acyl-carrier protein] + CoA ⇌ Acyl carrier protein + (R)-3-Hydroxydodecanoyl-CoA | cytosol | - | - | -
3 Hydroxyacyl ACPCoA Transacylase | (R)-3-Hydroxytetradecanoyl-[acyl-carrier protein] + CoA ⇌ Acyl carrier protein + (R)-3-hydroxytetradecanoyl-coa | cytosol | - | - | -
3 Hydroxyacyl ACPCoA Transacylase | (R)-3-Hydroxyhexanoyl-[acyl-carrier protein] + CoA ⇌ Acyl carrier protein + (R)-Hydroxyhexanoyl-CoA | cytosol | - | - | -
3 Hydroxyacyl ACPCoA Transacylase | (R)-3-Hydroxyoctanoyl-[acyl-carrier protein] + CoA ⇌ Acyl carrier protein + (R)-Hydroxyoctanoyl-CoA | cytosol | - | - | -
PHAPC80 | (R)-Hydroxyoctanoyl-CoA + Medium-chain length Polyhydroxyalkanoate growing. → CoA + C8:0-Medium-chain length Polyhydroxyalkanoate. | cytosol | - | WP_084150332.1 or WP_084150593.1 | -
DPHAPC80 | CoA + C8:0-Medium-chain length Polyhydroxyalkanoate. → (R)-Hydroxyoctanoyl-CoA + Medium-chain length Polyhydroxyalkanoate growing. | cytosol | - | WP_029000118.1 | -
3R  3 Hydroxyacyl CoANADP oxidoreductase | 3-Oxooctanoyl-CoA + H+ + NADPH ⇌ NADP+ + (R)-Hydroxyoctanoyl-CoA | cytosol | 1.1.1.36 | WP_028996343.1 | -
PHAPC100 | (R)-Hydroxydecanoyl-CoA + Medium-chain length Polyhydroxyalkanoate growing. → CoA + C10:0-Medium-chain length Polyhydroxyalkanoate. | cytosol | - | WP_084150332.1 or WP_084150593.1 | -
DPHAPC100 | CoA + C10:0-Medium-chain length Polyhydroxyalkanoate. → (R)-Hydroxydecanoyl-CoA + Medium-chain length Polyhydroxyalkanoate growing. | cytosol | - | WP_029000118.1 | -
3R  3 Hydroxyacyl CoANADP oxidoreductase | 3-Oxodecanoyl-CoA + H+ + NADPH ⇌ NADP+ + (R)-Hydroxydecanoyl-CoA | cytosol | 1.1.1.36 | WP_028996343.1 | -
PHAPC120 | (R)-3-Hydroxydodecanoyl-CoA + Medium-chain length Polyhydroxyalkanoate growing. → CoA + C12:0-Medium-chain length Polyhydroxyalkanoate. | cytosol | - | WP_084150332.1 or WP_084150593.1 | -
DPHAPC120 | CoA + C12:0-Medium-chain length Polyhydroxyalkanoate. → (R)-3-Hydroxydodecanoyl-CoA + Medium-chain length Polyhydroxyalkanoate growing. | cytosol | - | WP_029000118.1 | -
R  Hydroxyacyl CoANADP oxidoreductase | 3-Oxododecanoyl-CoA + H+ + NADPH ⇌ NADP+ + (R)-3-Hydroxydodecanoyl-CoA | cytosol | - | WP_028996343.1 | -
PHAPC121 | (R)-Hydroxydodecanoyl-5-en-CoA + Medium-chain length Polyhydroxyalkanoate growing. → CoA + C12:1-Medium-chain length Polyhydroxyalkanoate. | cytosol | - | WP_084150332.1 or WP_084150593.1 | -
DPHAPC121 | CoA + C12:1-Medium-chain length Polyhydroxyalkanoate. → (R)-Hydroxydodecanoyl-5-en-CoA + Medium-chain length Polyhydroxyalkanoate growing. | cytosol | - | WP_029000118.1 | -
PHAPC140 | (R)-3-hydroxytetradecanoyl-coa + Medium-chain length Polyhydroxyalkanoate growing. → CoA + C14:0-Medium-chain length Polyhydroxyalkanoate. | cytosol | - | WP_084150332.1 or WP_084150593.1 | -
DPHAPC140 | CoA + C14:0-Medium-chain length Polyhydroxyalkanoate. → (R)-3-hydroxytetradecanoyl-coa + Medium-chain length Polyhydroxyalkanoate growing. | cytosol | - | WP_029000118.1 | -
3R  3 Hydroxyacyl CoANADP oxidoreductase | 3-Oxotetradecanoyl-CoA + H+ + NADPH ⇌ NADP+ + (R)-3-hydroxytetradecanoyl-coa | cytosol | 1.1.1.36 | WP_028996343.1 | -
PHAPC141 | (R)-3-hydroxy-cis-myristol-7-eoyl-CoA + Medium-chain length Polyhydroxyalkanoate growing. → CoA + C14:1-Medium-chain length Polyhydroxyalkanoate. | cytosol | - | WP_084150332.1 or WP_084150593.1 | -
DPHAPC141 | CoA + C14:1-Medium-chain length Polyhydroxyalkanoate. → (R)-3-hydroxy-cis-myristol-7-eoyl-CoA + Medium-chain length Polyhydroxyalkanoate growing. | cytosol | - | WP_029000118.1 | -
PHAPC60 | (R)-Hydroxyhexanoyl-CoA + Medium-chain length Polyhydroxyalkanoate growing. → CoA + C6:0-Medium-chain length Polyhydroxyalkanoate | cytosol | - | WP_084150332.1 or WP_084150593.1 | -
DPHAPC60 | CoA + C6:0-Medium-chain length Polyhydroxyalkanoate → (R)-Hydroxyhexanoyl-CoA + Medium-chain length Polyhydroxyalkanoate growing. | cytosol | - | WP_029000118.1 | -
3R  3 Hydroxyacyl CoANADP oxidoreductase | 3-Oxohexanoyl-CoA + H+ + NADPH ⇌ NADP+ + (R)-Hydroxyhexanoyl-CoA | cytosol | 1.1.1.36 | WP_028996343.1 | -